Pathway: Sulfur metabolism - Lentilactobacillus hilgardii
KEGG pathway lhil00920
Organism: Lentilactobacillus hilgardii (Prokaryotes > Bacteria > Bacilli > Lentilactobacillus)
Derived from the reference map by orthology, which does not show that the pathway is active here.
Class: Metabolism > Energy metabolism

Sulfur is an essential element for life and the metabolism of organic sulfur compounds plays an important role in the global sulfur cycle. Sulfur occurs in various oxidation states ranging from +6 in sulfate to -2 in sulfide (H2S). Sulfate reduction can occur in both an energy consuming assimilatory pathway and an energy producing dissimilatory pathway. The assimilatory pathway, which is found in a wide range of organisms, produces reduced sulfur compounds for the biosynthesis of S-containing amino acids and does not lead to direct excretion of sulfide. In the dissimilatory pathway, which is restricted to obligatory anaerobic bacterial and archaeal lineages, sulfate (or sulfur) is the terminal electron acceptor of the respiratory chain producing large quantities of inorganic sulfide. Both pathways start from the activation of sulfate by reaction with ATP to form adenylyl sulfate (APS). In the assimilatory pathway APS is converted to 3'-phosphoadenylyl sulfate (PAPS) and then reduced to sulfite, and sulfite is further reduced to sulfide by the assimilatory sulfite reductase. In the dissimilatory pathway APS is directly reduced to sulfite, and sulfite is further reduced to sulfide by the dissimilatory sulfite reductase. The capacity for oxidation of sulfur is quite widespread among bacteria and archaea, comprising phototrophs and chemolithoautotrophs. The SOX (sulfur-oxidation) system is a well-known sulfur oxidation pathway and is found in both photosynthetic and non-photosynthetic sulfur-oxidizing bacteria. Green sulfur bacteria and purple sulfur bacteria carry out anoxygenic photosynthesis with reduced sulfur compounds such as sulfide and elemental sulfur, as well as thiosulfate (in some species with the SOX system), as the electron donor for photoautotrophic growth. In some chemolithoautotrophic sulfur oxidizers (such as Thiobacillus denitrificans), it has been suggested that dissimilatory sulfur reduction enzymes operate in the reverse direction, forming a sulfur oxidation pathway from sulfite to APS and then to sulfate.

Cysteine biosynthesis, serine => cysteine (module M00021, complete in this genome):
Step 1: L-Serine => O-Acetyl-L-serine. L-Serine + Acetyl-CoA <=> O-Acetyl-L-serine + CoA (R00586, EC 2.3.1.30). Catalysed by serine O-acetyltransferase: cysE (G8J22_00305).
Step 2: O-Acetyl-L-serine + Hydrogen sulfide => L-Cysteine. O-Acetyl-L-serine + Hydrogen sulfide <=> L-Cysteine + Acetate (R00897, EC 2.5.1.47). Catalysed by cysteine synthase: cysM (G8J22_00307).

Further reactions:
3'-Phosphoadenylyl sulfate => Adenylyl sulfate. 3'-Phosphoadenylyl sulfate + H2O <=> Adenylyl sulfate + Orthophosphate (R00508, EC 3.1.3.7). Catalysed by bifunctional oligoribonuclease and PAP phosphatase NrnA: nrnA (G8J22_01209).
O-Succinyl-L-homoserine + Hydrogen sulfide => Succinate + L-Homocysteine. O-Succinyl-L-homoserine + Hydrogen sulfide <=> L-Homocysteine + Succinate (R01288, EC 2.5.1.48). Catalysed by cystathionine gamma-synthase: metI (G8J22_00893).
L-Homoserine => O-Succinyl-L-homoserine. Succinyl-CoA + L-Homoserine <=> CoA + O-Succinyl-L-homoserine (R01777, EC 2.3.1.46). Catalysed by homoserine O-succinyltransferase/O-acetyltransferase: metAA (G8J22_02068).

Modules complete in this genome:
Cysteine biosynthesis, serine => cysteine (M00021)
